A KEGG organism pathway
Organism: Amycolatopsis mediterranei S699 (Prokaryotes > Bacteria > Actinomycetota > Amycolatopsis)
The steps and any description are KEGG's general ones. This genome's genes are matched to them by orthology.

Reactions:
- L-Tryptophan => L-Formylkynurenine. L-Tryptophan + Oxygen <=> L-Formylkynurenine (R00678, EC 1.13.11.11). Catalysed by tryptophan 2,3-dioxygenase: AMES_6858.
- 3-Hydroxy-L-kynurenine => 3-Hydroxyanthranilate. 3-Hydroxy-L-kynurenine + H2O <=> 3-Hydroxyanthranilate + L-Alanine (R02668, EC 3.7.1.3). Catalysed by kynureninase: AMES_6304.
- 2-Aminophenol => 2-Aminophenoxazin-3-one. 4 2-Aminophenol + 3 Oxygen <=> 2 2-Aminophenoxazin-3-one + 6 H2O (R00074, EC 1.10.3.4). Catalysed by o-aminophenol oxidase: cotA (AMES_6289).
- 3-Hydroxyanthranilate => Cinnavalininate. 2 3-Hydroxyanthranilate + 4 Oxygen <=> Cinnavalininate + 2 Superoxide + 2 Hydrogen peroxide + 2 H+ (R02670, EC 1.11.1.21). Catalysed by catalase-peroxidase: katG (AMES_4057).
- Indole-3-acetaldehyde => Indole-3-acetate. Indole-3-acetaldehyde + NAD+ + H2O <=> Indole-3-acetate + NADH + H+ (R02678, EC 1.2.1.3). Catalysed by aldehyde dehydrogenase (NAD+): AMES_0878, AMES_3788, AMES_7025, AMES_7101, AMES_1392.
- (Indol-3-yl)acetamide => Indole-3-acetate. (Indol-3-yl)acetamide + H2O <=> Indole-3-acetate + Ammonia (R03096, EC 3.5.1.4). Catalysed by amidase: amiE (AMES_5753), amiE (AMES_7262), amiE (AMES_0410), amiE (AMES_1214), AMES_4175.
- L-Formylkynurenine => Formylanthranilate. L-Formylkynurenine + H2O <=> Formylanthranilate + L-Alanine (R03936, EC 3.7.1.3). Catalysed by kynureninase: AMES_6304.
- L-Kynurenine => Anthranilate. L-Kynurenine + H2O <=> Anthranilate + L-Alanine (R00987, EC 3.7.1.3). Catalysed by kynureninase: AMES_6304.
- 3-Hydroxykynurenamine => 4,8-Dihydroxyquinoline. 3-Hydroxykynurenamine + Oxygen <=> 4,8-Dihydroxyquinoline + Ammonia + Hydrogen peroxide (R04907, EC 1.4.3.4). Catalysed by monoamine oxidase: AMES_3442.
- 2-Oxoadipate => Glutaryl-CoA. 2-Oxoadipate + CoA + NAD+ <=> Glutaryl-CoA + CO2 + NADH + H+ (R01933, EC 1.2.1.-). Catalysed by dihydrolipoyl dehydrogenase: pdhD (AMES_2149), pdhD (AMES_6826).
- Glutaryl-CoA => Crotonoyl-CoA. Glutaryl-CoA + Electron-transferring flavoprotein <=> Crotonoyl-CoA + Reduced electron-transferring flavoprotein + CO2 (R02488, EC 1.3.8.6). Catalysed by glutaryl-CoA dehydrogenase: gcdH (AMES_6279), gcdH (AMES_6375), gcdH (AMES_2241).
- Crotonoyl-CoA => (S)-3-Hydroxybutanoyl-CoA. (S)-3-Hydroxybutanoyl-CoA <=> Crotonoyl-CoA + H2O (R03026, EC 4.2.1.17). Catalysed by enoyl-CoA hydratase: paaG (AMES_0540), paaG (AMES_1603); 3-hydroxyacyl-CoA dehydrogenase / enoyl-CoA hydratase / 3-hydroxybutyryl-CoA epimerase: fadB (AMES_7775).
- (S)-3-Hydroxybutanoyl-CoA => Acetoacetyl-CoA. (S)-3-Hydroxybutanoyl-CoA + NAD+ <=> Acetoacetyl-CoA + NADH + H+ (R01975, EC 1.1.1.35). Catalysed by 3-hydroxyacyl-CoA dehydrogenase / enoyl-CoA hydratase / 3-hydroxybutyryl-CoA epimerase: fadB.
- Acetoacetyl-CoA => Acetyl-CoA. 2 Acetyl-CoA <=> CoA + Acetoacetyl-CoA (R00238, EC 2.3.1.16, 2.3.1.9). Catalysed by acetyl-CoA C-acetyltransferase: atoB (AMES_3791), atoB (AMES_9097), atoB (AMES_7986), atoB (AMES_6848), atoB (AMES_7776), atoB (AMES_3343), atoB (AMES_1568), atoB (AMES_2522), atoB (AMES_2527).
- 5-Hydroxykynurenamine => 4,6-Dihydroxyquinoline. 5-Hydroxykynurenamine + H2O + Oxygen <=> 4,6-Dihydroxyquinoline + Ammonia + Hydrogen peroxide + H2O (R04908, EC 1.4.3.4). Catalysed by monoamine oxidase: AMES_3442.
- Serotonin => 5-Hydroxyindoleacetaldehyde. Serotonin + H2O + Oxygen <=> 5-Hydroxyindoleacetaldehyde + Ammonia + Hydrogen peroxide (R02908, EC 1.4.3.4). Catalysed by monoamine oxidase: AMES_3442.
- 5-Hydroxyindoleacetaldehyde => 5-Hydroxyindoleacetate. 5-Hydroxyindoleacetaldehyde + NAD+ + H2O <=> 5-Hydroxyindoleacetate + H+ + NADH (R04903, EC 1.2.1.3). Catalysed by aldehyde dehydrogenase (NAD+): AMES_0878, AMES_3788, AMES_7025, AMES_7101, AMES_1392.
- Tryptamine => Indole-3-acetaldehyde. Tryptamine + H2O + Oxygen <=> Indole-3-acetaldehyde + Ammonia + Hydrogen peroxide (R02173, EC 1.4.3.4). Catalysed by monoamine oxidase: AMES_3442.

Name of this pathway: Tryptophan metabolism - Amycolatopsis mediterranei S699
KEGG pathway amm00380
Class: Metabolism > Amino acid metabolism
